Organism: Nocardia coubleae. Proteins placed by automatic annotation (unreviewed entries).

Member. Genes: HGA10_20520 (A0A846W9C6)
  1,2-di-(9Z-octadecenoyl)-sn-glycero-3-cytidine-5'-diphosphate + 1D-myo-inositol 3-phosphate = 1,2-di-(9Z-octadecenoyl)-sn-glycero-3-phospho-(1D-myo-inositol-3-phosphate) + CMP + H(+) [RHEA:61216]
  a CDP-1,2-diacyl-sn-glycerol + 1D-myo-inositol 3-phosphate = a 1,2-diacyl-sn-glycero-3-phospho-(1D-myo-inositol-3-phosphate) + CMP + H(+) [RHEA:60504]

Pathway: phosphatidylinositol phosphate biosynthesis (phospholipid metabolism) in Nocardia coubleae.
